# Vesicle trafficking > post-Golgi trafficking > vesicle tethering > RAB-GTPase membrane association > RAB-GTPase geranylgeranyltransferase (RGT) complex > subunit beta

Organism: Chlamydomonas reinhardtii
Source: MapMan bin assignment (PLAZA 5.0)

Genes assigned to this bin (1):
- CHLRE_01g053500v5 (uncharacterized protein)

Identifier: 22.3.4.4.1.2
Parent bin: Vesicle trafficking > post-Golgi trafficking > vesicle tethering > RAB-GTPase membrane association > RAB-GTPase geranylgeranyltransferase (RGT) complex
